DNA damage response > nonhomologous end-joining (NHEJ) repair
Spirodela polyrhiza, MapMan bin assignment (MapMan store resource 545)

Identifier: 14.4
Parent bin: DNA damage response
Child terms with annotated genes: DNA damage response > nonhomologous end-joining (NHEJ) repair > Ku70-Ku80 helicase complex (3); DNA damage response > nonhomologous end-joining (NHEJ) repair > KU-helicase-associated DNA exonuclease (WEX) (1); DNA damage response > nonhomologous end-joining (NHEJ) repair > LIG4-XRCC4 ligase complex (2)

DNA damage response > nonhomologous end-joining (NHEJ) repair > Ku70-Ku80 helicase complex (3):
- spipo11g0028900
- spipo2g0055200
- spipo2g0055300

DNA damage response > nonhomologous end-joining (NHEJ) repair > KU-helicase-associated DNA exonuclease (WEX) (1):
spipo1g0016500

DNA damage response > nonhomologous end-joining (NHEJ) repair > LIG4-XRCC4 ligase complex (2):
spipo28g0023000, spipo9g0000200
